One subsystem of EMBL GEMs Petrotoga mobilis SJ95, a genome-scale metabolic model of Petrotoga mobilis SJ95: 70 reactions and 61 genes.
The model file names no subsystems; reactions are grouped by the subsystem or pathway that their identifiers have in BiGG, VMH, KEGG or MetaCyc, so a group may be only a fragment of its pathway.

1. S-Propane-1,2-diol facilitated transport
   (S)-Propane-1,2-diol [extracellular space] <=> (S)-Propane-1,2-diol [cytosol]

2. 5-dehydro-D-gluconate reductase, EC 1.1.1.69
   5-Dehydro-D-gluconate + H+ + Nicotinamide adenine dinucleotide phosphate - reduced <=> D-Gluconate + Nicotinamide adenine dinucleotide phosphate  (cytosol)
   Genes: WP_012208286.1

3. Gluconokinase, EC 2.7.1.12
   ATP + D-Gluconate => 6-Phospho-D-gluconate + ADP + H+  (cytosol)
   Genes: WP_012208283.1

4. Acetyl-CoA:acetoacetyl-CoA transferase, EC 2.8.3.8
   Acetoacetate + Acetyl-CoA => Acetoacetyl-CoA + Acetate  (cytosol)
   Genes: WP_012208895.1 and WP_012208896.1

5. N-acetylmuramate 6-phosphate hydrolase, EC 4.2.1.126
   N-acetylmuramate 6-phosphate + H2O => N-Acetyl-D-glucosamine 6-phosphate + D-Lactate  (cytosol)
   Genes: WP_012208325.1

6. N-acetylglucosamine-6-phosphate deacetylase, EC 3.5.1.25
   N-Acetyl-D-glucosamine 6-phosphate + H2O => Acetate + D-Glucosamine 6-phosphate  (cytosol)
   Genes: WP_012209351.1

7. Glucosamine-6-phosphate deaminase, EC 3.5.99.6
   D-Glucosamine 6-phosphate + H2O => D-Fructose 6-phosphate + Ammonium  (cytosol)
   Genes: WP_012209352.1

8. D-fructose 6-phosphate phosphatase
   D-Fructose 6-phosphate + H2O => D-Fructose + Phosphate  (cytosol)
   Genes: WP_012207909.1

9. Hexokinase (D-fructose:ATP), EC 2.7.1.4
   ATP + D-Fructose => ADP + D-Fructose 6-phosphate + H+  (cytosol)
   Genes: WP_012207881.1 or WP_012207897.1 or WP_012208725.1 or WP_012208973.1

10. Mannose-6-phosphate isomerase, EC 5.3.1.8
   D-Mannose 6-phosphate <=> D-Fructose 6-phosphate  (cytosol)
   Genes: WP_012208297.1

11. Xylose isomerase, EC 5.3.1.5
   D-Glucose <=> D-Fructose  (cytosol)
   Genes: WP_012208079.1

12. N-acetylmannosamine 6-phosphate epimerase, EC 5.1.3.9
   N-Acetyl-D-mannosamine 6-phosphate <=> N-Acetyl-D-glucosamine 6-phosphate  (cytosol)
   Genes: WP_012208358.1

13. Allantoate amidohydrolase, EC 3.5.3.9
   Allantoate + 2 H+ + 2 H2O => CO2 + 2 Ammonium + (-)-Ureidoglycolate  (cytosol)

14. N-acetyl-D-mannosamine kinase, EC 2.7.1.60
   N-Acetyl-D-mannosamine + ATP => N-Acetyl-D-mannosamine 6-phosphate + ADP + H+  (cytosol)

15. L-fucose isomerase, EC 5.3.1.3
   D Arabinose <=> D-Ribulose  (cytosol)
   Genes: WP_012208829.1

16. L-arabinose isomerase, EC 5.3.1.4
   L-Arabinose <=> L-Ribulose  (cytosol)

17. L-ribulokinase (L-ribulose), EC 2.7.1.16
   ATP + L-Ribulose => ADP + H+ + L-Ribulose 5-phosphate  (cytosol)
   Genes: WP_012209400.1

18. L-ribulose-phosphate 4-epimerase, EC 5.1.3.4
   L-Ribulose 5-phosphate <=> D-Xylulose 5-phosphate  (cytosol)
   Genes: WP_012207983.1

19. Arginine deiminase, EC 3.5.3.6
   L-Arginine + H2O => L-Citrulline + Ammonium  (cytosol)
   Genes: WP_012208728.1

20. Acetyl-CoA:butyrate-CoA transferase, EC 2.8.3.8
   Acetyl-CoA + Butyrate (n-C4:0) => Acetate + Butanoyl-CoA  (cytosol)
   Genes: WP_012208895.1 and WP_012208896.1

21. 3,5-cyclic-nucleotide phosphodiesterase
   H2O + Cyclic diguanosine monophosphate => H+ + 5-Phosphoguanylyl(3->5)guanosine  (cytosol)
   Genes: WP_012208374.1 or WP_012208376.1 or WP_012208409.1 or WP_012208678.1 or WP_012208701.1 or WP_012209418.1 or WP_049755265.1

22. Deoxyribokinase, EC 2.7.1.15
   ATP + Deoxyribose => 2-Deoxy-D-ribose 5-phosphate + ADP + H+  (cytosol)
   Genes: WP_012208750.1

23. Deoxyribose-phosphate aldolase, EC 4.1.2.4
   2-Deoxy-D-ribose 5-phosphate => Acetaldehyde + Glyceraldehyde 3-phosphate  (cytosol)
   Genes: WP_012207865.1

24. L-fucose isomerase, EC 5.3.1.3
   L-Fucose <=> L-fuculose  (cytosol)
   Genes: WP_012209399.1

25. L-fuculokinase, EC 2.7.1.51
   ATP + L-fuculose => ADP + L-Fuculose 1-phosphate + H+  (cytosol)

26. L-fuculose 1-phosphate aldolase, EC 4.1.2.17
   L-Fuculose 1-phosphate <=> Dihydroxyacetone phosphate + L-Lactaldehyde  (cytosol)
   Genes: WP_012208477.1

27. Alkaline phosphatase, EC 3.1.3.2
   Dihydroxyacetone phosphate + H2O => Dihydroxyacetone + Phosphate  (cytosol)
   Genes: WP_012209068.1

28. Glycerol-3-phosphate dehydrogenase (NADP), EC 1.1.1.94
   Glycerol 3-phosphate + Nicotinamide adenine dinucleotide phosphate <=> Dihydroxyacetone phosphate + H+ + Nicotinamide adenine dinucleotide phosphate - reduced  (cytosol)
   Genes: WP_012209189.1

29. Lactaldehyde dehydrogenase, EC 1.2.1.22
   H2O + L-Lactaldehyde + Nicotinamide adenine dinucleotide => 2 H+ + L-Lactate + Nicotinamide adenine dinucleotide - reduced  (cytosol)

30. Beta-fructofuranosidase, EC 3.2.1.26
   H2O + Sucrose 6-phosphate => D-Fructose + D-Glucose 6-phosphate  (cytosol)

31. Phosphoglucomutase, EC 5.4.2.5
   D-Glucose 1-phosphate <=> D-Glucose 6-phosphate  (cytosol)
   Genes: WP_012207886.1

32. Alpha,alpha-trehalose-phosphate synthase (UDP-forming), EC 2.4.1.15
   D-Glucose 6-phosphate + UDPglucose => H+ + Alpha,alpha'-Trehalose 6-phosphate + UDP  (cytosol)

33. Trehalose-6-phosphate hydrolase, EC 3.2.1.93
   H2O + Alpha,alpha'-Trehalose 6-phosphate => D-Glucose 6-phosphate + D-Glucose  (cytosol)
   Genes: WP_012209503.1

34. Fructose-1-phosphate kinase, EC 2.7.1.56
   ATP + D-Fructose 1-phosphate => ADP + D-Fructose 1,6-bisphosphate + H+  (cytosol)
   Genes: WP_012208036.1 or WP_012209574.1

35. A-galactosidase (melibiose), EC 3.2.1.22
   H2O + Melibiose => D-Galactose + D-Glucose  (cytosol)
   Genes: WP_012208218.1 or WP_012208652.1

36. Galactokinase, EC 2.7.1.6
   ATP + D-Galactose <=> ADP + Alpha-D-Galactose 1-phosphate + H+  (cytosol)
   Genes: WP_012208657.1

37. UDPglucose--hexose-1-phosphate uridylyltransferase, EC 2.7.7.12
   Alpha-D-Galactose 1-phosphate + UDPglucose <=> D-Glucose 1-phosphate + UDPgalactose  (cytosol)

38. UDPglucose 4-epimerase, EC 5.1.3.2
   UDPglucose <=> UDPgalactose  (cytosol)
   Genes: WP_012208884.1 or WP_012209095.1 or WP_012209126.1

39. Glucuronate isomerase (D-glucuronate), EC 5.3.1.12
   D-Glucuronate <=> D-Fructuronate  (cytosol)
   Genes: WP_012208681.1

40. Glucuronate isomerase (D-galacturonate), EC 5.3.1.12
   D-Galacturonate <=> D-Tagaturonate  (cytosol)
   Genes: WP_012208681.1

41. Hydroxypyruvate reductase (NADH), EC 1.1.1.81
   H+ + Hydroxypyruvate + Nicotinamide adenine dinucleotide - reduced => (R)-Glycerate + Nicotinamide adenine dinucleotide  (cytosol)
   Genes: WP_012208109.1 or WP_012209321.1

42. Acetyl-CoA:hexanoate-CoA transferase, EC 2.8.3.8
   Acetyl-CoA + Hexanoate (n-C6:0) => Acetate + Hexanoyl-CoA (n-C6:0CoA)  (cytosol)
   Genes: WP_012208895.1 and WP_012208896.1

43. Ketoinositol reductase
   Myo-Inositol + Nicotinamide adenine dinucleotide phosphate <=> H+ + Nicotinamide adenine dinucleotide phosphate - reduced + 2-Inosose  (cytosol)
   Genes: WP_041534317.1

44. B-galactosidase, EC 3.2.1.23
   H2O + Lactose => D-Galactose + D-Glucose  (cytosol)
   Genes: WP_012208656.1

45. Maltodextrin glucosidase (maltoheptaose), EC 3.2.1.20
   H2O + Maltoheptaose => D-Glucose + Maltohexaose  (cytosol)
   Genes: WP_012208218.1 or WP_012209233.1

46. Maltodextrin glucosidase (maltohexaose), EC 3.2.1.20
   H2O + Maltohexaose => D-Glucose + Maltopentaose  (cytosol)
   Genes: WP_012208218.1 or WP_012209233.1

47. Maltodextrin glucosidase (maltopentaose), EC 3.2.1.74
   H2O + Maltopentaose => D-Glucose + Maltotetraose  (cytosol)
   Genes: WP_012208218.1 or WP_012209233.1

48. Maltodextrin glucosidase (maltotetraose)
   H2O + Maltotetraose => D-Glucose + Maltotriose  (cytosol)
   Genes: WP_012208218.1 or WP_012209233.1

49. Maltodextrin glucosidase (maltotriose), EC 3.2.1.20
   H2O + Maltotriose => D-Glucose + Maltose  (cytosol)
   Genes: WP_012208218.1 or WP_012209233.1

50. Maltose trehalose isomerase, EC 5.4.99.16
   Trehalose <=> Maltose  (cytosol)
   Genes: WP_012209585.1

51. Phosphomannomutase, EC 5.4.2.8
   D-Mannose 1-phosphate <=> D-Mannose 6-phosphate  (cytosol)
   Genes: WP_012209548.1

52. Mannose 6-phosphate phosphatase
   H2O + D-Mannose 6-phosphate => D-Mannose + Phosphate  (cytosol)
   Genes: WP_012207909.1

53. Hexokinase (D-mannose:ATP), EC 2.7.1.7
   ATP + D-Mannose => ADP + H+ + D-Mannose 6-phosphate  (cytosol)

54. Pyruvate synthase
   2-Oxobutanoate + Coenzyme A + Ferredoxin (oxidized form 4:2) <=> CO2 + H+ + Propanoyl-CoA + Ferredoxin (reduced form 4:2)  (cytosol)
   Genes: WP_012209276.1 and WP_012209277.1 and WP_012209278.1 and WP_012209279.1

55. 4-methyl-2-oxopentaoate dehydrogenase (ferredoxin)
   4-Methyl-2-oxopentanoate + Coenzyme A + Ferredoxin (oxidized form 4:2) <=> CO2 + H+ + Isovaleryl-CoA + Ferredoxin (reduced form 4:2)  (cytosol)
   Genes: WP_012209276.1 and WP_012209277.1 and WP_012209278.1 and WP_012209279.1

56. 3-methyl-2-oxobutanoate dehydrogenase (ferredoxin)
   3-Methyl-2-oxobutanoate + Coenzyme A + Ferredoxin (oxidized form 4:2) <=> CO2 + H+ + Isobutyryl-CoA + Ferredoxin (reduced form 4:2)  (cytosol)
   Genes: WP_012209276.1 and WP_012209277.1 and WP_012209278.1 and WP_012209279.1

57. 3-methyl-2-oxopentanoate dehydrogenase (ferredoxin)
   (S)-3-Methyl-2-oxopentanoate + Coenzyme A + Ferredoxin (oxidized form 4:2) <=> CO2 + H+ + 2-Methylbutanoyl-CoA + Ferredoxin (reduced form 4:2)  (cytosol)
   Genes: WP_012209276.1 and WP_012209277.1 and WP_012209278.1 and WP_012209279.1

58. 3-oxoacid CoA-transferase (Succinyl-CoA: 3-methylbutanoate)
   Succinyl-CoA + 3-Methylbutanoic acid <=> Succinate + Isovaleryl-CoA  (cytosol)
   Genes: WP_012208354.1

59. Propanoyl-CoA: succinate CoA-transferase, EC 2.8.3.1
   Propanoyl-CoA + Succinate => Propionate (n-C3:0) + Succinyl-CoA  (cytosol)
   Genes: WP_012208354.1

60. Acetate-CoA ligase (ADP-forming), EC 6.2.1.13
   ATP + Coenzyme A + Propionate (n-C3:0) => ADP + Phosphate + Propanoyl-CoA  (cytosol)

61. Methylmalonyl-CoA mutase, EC 5.4.99.2
   Succinyl-CoA => (R)-Methylmalonyl-CoA  (cytosol)
   Genes: WP_012208387.1 and WP_012208388.1

62. Methylmalonyl-CoA epimerase, EC 5.1.99.1
   (R)-Methylmalonyl-CoA <=> (S)-Methylmalonyl-CoA  (cytosol)
   Genes: WP_012208390.1

63. Methylmalonyl-CoA decarboxylase, EC 4.1.1.9
   H+ + (S)-Methylmalonyl-CoA => CO2 + Propanoyl-CoA  (cytosol)

64. Sucrose hydrolyzing enzyme, EC 3.2.1.48
   H2O + Sucrose => D-Fructose + D-Glucose  (cytosol)
   Genes: WP_012208680.1

65. Xylose isomerase, EC 5.3.1.5
   D-Xylose <=> D-Xylulose  (cytosol)
   Genes: WP_012208079.1

66. Xylulokinase, EC 2.7.1.17
   ATP + D-Xylulose => ADP + H+ + D-Xylulose 5-phosphate  (cytosol)
   Genes: WP_012208077.1 or WP_012208283.1

67. Glycerol-3-phosphatase, EC 3.1.3.21
   Glycerol 3-phosphate + H2O => Glycerol + Phosphate  (cytosol)
   Genes: WP_012207909.1

68. Glycerol kinase, EC 2.7.1.30
   ATP + Glycerol => ADP + Glycerol 3-phosphate + H+  (cytosol)
   Genes: WP_012208133.1

69. Ribose 5-phosphate phosphatase
   H2O + Alpha-D-Ribose 5-phosphate => Phosphate + D-Ribose  (cytosol)
   Genes: WP_012207909.1

70. Ribokinase, EC 2.7.1.15
   ATP + D-Ribose => ADP + H+ + Alpha-D-Ribose 5-phosphate  (cytosol)
   Genes: WP_012208750.1

Genes: WP_012208286.1, WP_012208895.1, WP_012208896.1, WP_012208325.1, WP_012209351.1, WP_012209068.1, WP_012208358.1, WP_012208829.1, WP_012208728.1, WP_012208374.1, WP_012208376.1, WP_012208409.1, WP_012208678.1, WP_012208701.1, WP_012209418.1, WP_049755265.1, WP_012208750.1, WP_012207865.1, WP_012207909.1, WP_012209399.1, WP_012208477.1, WP_012208036.1, WP_012209574.1, WP_012209189.1, WP_012209352.1, WP_012208657.1, WP_012208218.1, WP_012208652.1, WP_012208133.1, WP_012208283.1, WP_012208681.1, WP_012207881.1, WP_012207897.1, WP_012208725.1, WP_012208973.1, WP_012208109.1, WP_012209321.1, WP_041534317.1, WP_012208656.1, WP_012208297.1, WP_012209233.1, WP_012208390.1, WP_012208387.1, WP_012208388.1, WP_012209585.1, WP_012208354.1, WP_012207886.1, WP_012209548.1, WP_012209276.1, WP_012209277.1, WP_012209278.1, WP_012209279.1, WP_012209400.1, WP_012207983.1, WP_012208680.1, WP_012209503.1, WP_012208884.1, WP_012209095.1, WP_012209126.1, WP_012208079.1, WP_012208077.1

Subsystem: Alternate Carbon Metabolism